A KEGG organism pathway
Organism: Cryptococcus bacillisporus (Eukaryotes > Fungi > Basidiomycetes > Tremellomycetes)
Genes are placed on KEGG's reference pathway by orthology. The organism may not use every step.

Reactions:
- OPC8-CoA => trans-2-Enoyl-OPC8-CoA. OPC8-CoA + FAD <=> trans-2-Enoyl-OPC8-CoA + FADH2 (R07888, EC 1.3.3.6). Catalysed by acyl-CoA oxidase: I312_104721 (91984766).
- 3-Oxo-OPC8-CoA => OPC6-CoA. OPC6-CoA + Acetyl-CoA <=> CoA + 3-Oxo-OPC8-CoA (R07891, EC 2.3.1.16). Catalysed by acetyl-CoA acyltransferase 1: I312_100785 (91980833), I312_101233 (91981281).
- OPC6-CoA => trans-2-Enoyl-OPC6-CoA. OPC6-CoA + FAD <=> trans-2-Enoyl-OPC6-CoA + FADH2 (R07892, EC 1.3.3.6). Catalysed by acyl-CoA oxidase: I312_104721.
- 3-Oxo-OPC6-CoA => OPC4-CoA. OPC4-CoA + Acetyl-CoA <=> CoA + 3-Oxo-OPC6-CoA (R07895, EC 2.3.1.16). Catalysed by acetyl-CoA acyltransferase 1: I312_100785, I312_101233.
- OPC4-CoA => trans-2-Enoyl-OPC4-CoA. OPC4-CoA + FAD <=> trans-2-Enoyl-OPC4-CoA + FADH2 (R07896, EC 1.3.3.6). Catalysed by acyl-CoA oxidase: I312_104721.
- 3-Oxo-OPC4-CoA => (+)-7-Isojasmonic acid CoA. (+)-7-Isojasmonic acid CoA + Acetyl-CoA <=> CoA + 3-Oxo-OPC4-CoA (R07899, EC 2.3.1.16). Catalysed by acetyl-CoA acyltransferase 1: I312_100785, I312_101233.

Name of this pathway: alpha-Linolenic acid metabolism - Cryptococcus bacillisporus
KEGG pathway cbas00592
Class: Metabolism > Lipid metabolism
